Chryseobacterium sp. D764
=========================

Carbohydrate-active enzymes of this genome, by CAZy family (locus or protein name [GenBank protein]).
Taxonomy ID: 2856522
Lineage: cellular organisms; Bacteria; Pseudomonadati; FCB group; Bacteroidota/Chlorobiota group; Bacteroidota; Flavobacteriia; Flavobacteriales; Weeksellaceae; Chryseobacterium group; Chryseobacterium; unclassified Chryseobacterium
Glycoside Hydrolases (GH) in 58 proteins; GlycosylTransferases (GT) in 56 proteins; Polysaccharide Lyases (PL) in 5 proteins; Carbohydrate Esterases (CE) in 10 proteins; Auxiliary Activitys (AA) in 1 proteins; Carbohydrate-Binding Modules (CBM) in 12 proteins

GH2 (1): KYG33_21910 [QXU49371.1]
GH3 (5): KYG33_06615 (BglX) [QXU50706.1]; KYG33_07455 [QXU50869.1]; KYG33_07760 [QXU50929.1]; KYG33_01950 [QXU49834.1]; KYG33_17545 [QXU48570.1]
GH5+CBM6 (1): KYG33_06490 [QXU50682.1]
GH13 (4): KYG33_10665 [QXU51472.1]; KYG33_09095 [QXU51178.1]; KYG33_00115 [QXU49488.1]; KYG33_11775 [QXU47501.1]
GH16 (1): KYG33_01955 [QXU49835.1]
GH18 (2): KYG33_15955 [QXU48273.1]; KYG33_15960 [QXU48274.1]
GH18+CE4+GT2 (1): KYG33_20765 [QXU49154.1]
GH19 (1): KYG33_08905 [QXU51141.1]
GH20 (1): KYG33_21845 [QXU49358.1]
GH23 (1): KYG33_19965 [QXU49014.1]
GH24 (2): KYG33_07015 [QXU50781.1]; KYG33_02340 [QXU49910.1]
GH25 (1): KYG33_11140 [QXU47384.1]
GH28 (3): KYG33_01280 [QXU49706.1]; KYG33_01475 [QXU49745.1]; KYG33_01390 [QXU49728.1]
GH29 (2): KYG33_07460 [QXU50870.1]; KYG33_01730 [QXU51565.1]
GH30 (2): KYG33_01960 [QXU49836.1]; KYG33_01945 [QXU49833.1]
GH32 (2): KYG33_06885 [QXU50757.1]; KYG33_06865 [QXU50753.1]
GH35 (1): KYG33_17105 [QXU48496.1]
GH37 (1): KYG33_10915 [QXU51519.1]
GH43 (1): KYG33_17225 [QXU48520.1]
GH43+CBM91 (1): KYG33_01290 [QXU49708.1]
GH73+CBM50+CBM50 (1): KYG33_09145 [QXU51188.1]
GH92 (4): KYG33_09630 [QXU51278.1]; KYG33_17600 [QXU48581.1]; KYG33_15970 [QXU48276.1]; KYG33_15945 [QXU48271.1]
GH95 (1): KYG33_01250 [QXU49700.1]
GH97 (1): KYG33_00105 [QXU49486.1]
GH99 (1): KYG33_12135 [QXU47561.1]
GH105 (2): KYG33_01410 [QXU49732.1]; KYG33_01295 [QXU49709.1]
GH106 (1): KYG33_01400 [QXU49730.1]
GH109 (1): KYG33_07605 [QXU50899.1]
GH117 (1): KYG33_01460 [QXU49742.1]
GH125 (1): KYG33_15950 [QXU48272.1]
GH130 (2): KYG33_07920 [QXU50961.1]; KYG33_15940 [QXU48270.1]
GH144 (1): KYG33_06625 [QXU50708.1]
GH171 (1): KYG33_09000 [QXU51159.1]
GHnc (3): KYG33_19040 [QXU48841.1]; KYG33_17360 [QXU48544.1]; KYG33_20805 [QXU49162.1]
GT1 (1): KYG33_17310 [QXU48534.1]
GT1+GT1 (1): KYG33_08020 [QXU50980.1]
GT2 (22): KYG33_19600 [QXU51700.1]; KYG33_11040 [QXU51543.1]; KYG33_12525 [QXU51660.1]; KYG33_16415 [QXU48363.1]; KYG33_16440 [QXU48368.1]; KYG33_05035 [QXU50410.1]; KYG33_12485 [QXU47628.1]; KYG33_04110 [QXU50235.1]; KYG33_03065 [QXU50039.1]; KYG33_13095 [QXU47736.1]; KYG33_12335 [QXU47600.1]; KYG33_20565 [QXU49115.1]; KYG33_16450 (fragment) [QXU48370.1]; KYG33_20295 [QXU49064.1]; KYG33_21530 [QXU49300.1]; KYG33_04640 [QXU50334.1]; KYG33_16455 [QXU48371.1]; KYG33_12495 [QXU47630.1]; KYG33_16030 [QXU48287.1]; KYG33_12955 [QXU47709.1]; KYG33_16400 [QXU48360.1]; KYG33_16430 [QXU48366.1]
GT4 (15): KYG33_05330 [QXU50467.1]; KYG33_09890 [QXU51327.1]; KYG33_07925 [QXU51618.1]; KYG33_09900 [QXU51329.1]; KYG33_12510 [QXU47633.1]; KYG33_17540 (BshA) [QXU48569.1]; KYG33_16395 [QXU48359.1]; KYG33_12515 [QXU47634.1]; KYG33_20575 [QXU49117.1]; KYG33_13480 [QXU47810.1]; KYG33_12505 [QXU47632.1]; KYG33_14865 [QXU48071.1]; KYG33_16370 [QXU48354.1]; KYG33_20585 [QXU49119.1]; KYG33_03075 [QXU50041.1]
GT5 (2): KYG33_19225 [QXU48874.1]; KYG33_05070 [QXU50417.1]
GT14 (1): KYG33_07335 [QXU50845.1]
GT19 (1): KYG33_12140 (LpxB) [QXU47562.1]
GT28 (1): KYG33_14250 (MurG) [QXU47954.1]
GT30 (1): KYG33_12345 [QXU47602.1]
GT32 (1): KYG33_06145 [QXU50616.1]
GT35 (1): KYG33_19155 (GlgP) [QXU48863.1]
GT51 (2): KYG33_06785 (MtgA) [QXU50739.1]; KYG33_15590 [QXU48204.1]
GT119 (2): KYG33_15680 (RodA) [QXU48221.1]; KYG33_14245 [QXU47953.1]
GT122 (1): KYG33_12980 [QXU51668.1]
GTnc (3): KYG33_08820 [QXU51127.1]; KYG33_14880 [QXU48073.1]; KYG33_12520 [QXU47635.1]
PL1 (3): KYG33_01230 [QXU49696.1]; KYG33_01305 [QXU49711.1]; KYG33_01245 [QXU49699.1]
PL10 (1): KYG33_01240 (PelA) [QXU49698.1]
PL11 (1): KYG33_01405 [QXU49731.1]
CE4 (1): KYG33_13070 [QXU47731.1]
CE8 (2): KYG33_01310 [QXU49712.1]; KYG33_01270 [QXU49704.1]
CE11 (1): KYG33_09805 [QXU51310.1]
CE12 (3): KYG33_01395 [QXU49729.1]; KYG33_01265 [QXU49703.1]; KYG33_01285 [QXU49707.1]
CE14 (1): KYG33_12280 (Bshb1) [QXU47589.1]
CEnc (1): KYG33_07965 [QXU50969.1]
AA10+CBM5 (1): KYG33_00025 [QXU49470.1]
CBM13 (1): KYG33_12200 [QXU47574.1]
CBM20+CBM20+GH77 (1): KYG33_17480 [QXU48558.1]
CBM48 (1): KYG33_11345 [QXU47421.1]
CBM48+GH13 (1): KYG33_05075 (GlgB) [QXU50418.1]
CBM50 (1): KYG33_07130 [QXU50804.1]
CBM50+CBM50+CBM50 (1): KYG33_16560 [QXU51691.1]
CBM98+CBM48+GH13 (1): KYG33_13690 [QXU47852.1]